Chorismate biosynthesis in Allolucifera butyrica

Class: Metabolic intermediate biosynthesis. Proteins placed by automatic annotation (unreviewed entries).

Sub-pathway: chorismate from D-erythrose 4-phosphate and phosphoenolpyruvate
Step 2 of 7: 3-dehydroquinate synthase (EC 4.2.3.4). Genes: aroB (LUCI_2103, A0A498R2K6)
  7-phospho-2-dehydro-3-deoxy-D-arabino-heptonate = 3-dehydroquinate + phosphate [RHEA:21968]
Step 3 of 7: 3-dehydroquinate dehydratase (EC 4.2.1.10). Genes: aroQ (LUCI_4372, A0A498R8Q3), aroQ (LUCI_1189, A0A498RA05), aroD (LUCI_4380, A0A498RC47)
  3-dehydroquinate = 3-dehydroshikimate + H2O [RHEA:21096]
Step 4 of 7: shikimate dehydrogenase (NADP(+)) (EC 1.1.1.25). Genes: aroE (LUCI_4261, A0A498RDD3)
  shikimate + NADP(+) = 3-dehydroshikimate + NADPH + H(+) [RHEA:17737]
Step 5 of 7: shikimate kinase (EC 2.7.1.71). Genes: aroK (LUCI_2104, A0A498R7I9), aroK (LUCI_4262, A0A498R8E7)
  shikimate + ATP = 3-phosphoshikimate + ADP + H(+) [RHEA:13121]
Step 6 of 7: 3-phosphoshikimate 1-carboxyvinyltransferase (EC 2.5.1.19). Genes: aroA (LUCI_3228, A0A498RD18)
  3-phosphoshikimate + phosphoenolpyruvate = 5-O-(1-carboxyvinyl)-3-phosphoshikimate + phosphate [RHEA:21256]
Step 7 of 7: chorismate synthase (EC 4.2.3.5). Genes: aroC (LUCI_2105, A0A498RCJ1)
  5-O-(1-carboxyvinyl)-3-phosphoshikimate = chorismate + phosphate [RHEA:21020]
